Propanoate metabolism - Tomitella fengzijianii
KEGG pathway toy00640
Organism: Tomitella fengzijianii (Prokaryotes > Bacteria > Actinomycetota > Tomitella)
The steps and any description are KEGG's general ones. This genome's genes are matched to them by orthology.
Class: Metabolism > Carbohydrate metabolism

[Propanoyl-CoA metabolism, propanoyl-CoA => succinyl-CoA (module M00741, complete in this genome)]
(1) Propanoyl-CoA => (S)-Methylmalonyl-CoA. ATP + Propanoyl-CoA + HCO3- <=> ADP + Orthophosphate + (S)-Methylmalonyl-CoA (R01859, EC 6.4.1.3). Catalysed by acetyl-CoA/propionyl-CoA/long-chain acyl-CoA carboxylase, biotin carboxylase, biotin carboxyl carrier protein: FO059_04690; propionyl-CoA/long-chain acyl-CoA carboxylase carboxyl transferase subunit: FO059_04725; acyl-CoA carboxylase epsilon subunit: FO059_04720.
(2) (S)-Methylmalonyl-CoA <=> (R)-Methylmalonyl-CoA. (R)-Methylmalonyl-CoA <=> (S)-Methylmalonyl-CoA (R02765, EC 5.1.99.1). Catalysed by methylmalonyl-CoA/ethylmalonyl-CoA epimerase: mce (FO059_11130).
(3) (R)-Methylmalonyl-CoA <=> Succinyl-CoA (R00833, EC 5.4.99.2). Catalysed by methylmalonyl-CoA mutase: scpA (FO059_08795), mutA (FO059_08800).

[Further reactions]
* Propanoyl-CoA <=> Propenoyl-CoA. Propanoyl-CoA + Oxygen <=> Propenoyl-CoA + Hydrogen peroxide (R12356, EC 1.3.3.6). Catalysed by acyl-CoA oxidase: FO059_03080.
* Propenoyl-CoA <=> 3-Hydroxypropionyl-CoA. 3-Hydroxypropionyl-CoA <=> Propenoyl-CoA + H2O (R03045, EC 4.2.1.17). Catalysed by enoyl-CoA hydratase: FO059_05635, FO059_10155, FO059_11090; 3-hydroxyacyl-CoA dehydrogenase / enoyl-CoA hydratase / 3-hydroxybutyryl-CoA epimerase: FO059_05905.
* 3-Oxopropanoate => Acetyl-CoA. 3-Oxopropanoate + CoA + NAD+ <=> Acetyl-CoA + CO2 + NADH + H+ (R00705, EC 1.2.1.18, 1.2.1.27). Catalysed by malonate-semialdehyde dehydrogenase (acetylating) / methylmalonate-semialdehyde dehydrogenase: FO059_05620.
* 3-Oxopropanoate => Acetyl-CoA. 3-Oxopropanoate + CoA + NADP+ <=> Acetyl-CoA + CO2 + NADPH + H+ (R00706, EC 1.2.1.18). Catalysed by malonate-semialdehyde dehydrogenase (acetylating) / methylmalonate-semialdehyde dehydrogenase: FO059_05620.
* Oxaloacetate + Propanoyl-CoA <=> 2-Methylcitrate. 2-Methylcitrate + CoA <=> Propanoyl-CoA + Oxaloacetate + H2O (R00931, EC 2.3.3.5). Catalysed by 2-methylcitrate synthase: FO059_05710.
* 2-Methylcitrate => (Z)-But-2-ene-1,2,3-tricarboxylate. 2-Methylcitrate <=> (Z)-But-2-ene-1,2,3-tricarboxylate + H2O (R04424, EC 4.2.1.79). Catalysed by 2-methylcitrate dehydratase: FO059_05720, FO059_17185.
* (Z)-But-2-ene-1,2,3-tricarboxylate <=> (2S,3R)-3-Hydroxybutane-1,2,3-tricarboxylate. (2S,3R)-3-Hydroxybutane-1,2,3-tricarboxylate <=> (Z)-But-2-ene-1,2,3-tricarboxylate + H2O (R04425, EC 4.2.1.99). Catalysed by aconitate hydratase A / 2-methylisocitrate dehydratase: FO059_00985, FO059_04560, acnA (FO059_08880).
* (2S,3R)-3-Hydroxybutane-1,2,3-tricarboxylate <=> Succinate. (2S,3R)-3-Hydroxybutane-1,2,3-tricarboxylate <=> Pyruvate + Succinate (R00409, EC 4.1.3.30). Catalysed by isocitrate/methylisocitrate lyase: aceA (FO059_14410); methylisocitrate lyase: prpB (FO059_05715), prpB (FO059_17180).
* Propanoyl-CoA <=> Propionyladenylate. Propionyladenylate + CoA <=> AMP + Propanoyl-CoA (R00926, EC 6.2.1.1, 6.2.1.17). Catalysed by acetyl-CoA synthetase: FO059_06905, FO059_15555, acs (FO059_16405); propionyl-CoA synthetase: FO059_06165.
* Propionyladenylate <=> Propanoate. ATP + Propanoate <=> Diphosphate + Propionyladenylate (R01354, EC 6.2.1.1, 6.2.1.17). Catalysed by acetyl-CoA synthetase: FO059_06905, FO059_15555, acs; propionyl-CoA synthetase: FO059_06165.
* Propanoyl phosphate <=> Propanoyl-CoA. Propanoyl-CoA + Orthophosphate <=> Propanoyl phosphate + CoA (R00921, EC 2.3.1.8). Catalysed by phosphate acetyltransferase: FO059_15020.
* Thiamin diphosphate + 2-Oxobutanoate => 2-(alpha-Hydroxypropyl)thiamine diphosphate. 2-Oxobutanoate + Thiamin diphosphate <=> 2-(alpha-Hydroxypropyl)thiamine diphosphate + CO2 (R10996, EC 1.2.4.4). Catalysed by 2-oxoisovalerate dehydrogenase E1 component subunit alpha: FO059_07965; 2-oxoisovalerate dehydrogenase E1 component subunit beta: FO059_07960.
* 2-(alpha-Hydroxypropyl)thiamine diphosphate + Enzyme N6-(lipoyl)lysine <=> Enzyme N6-(S-propyldihydrolipoyl)lysine + Thiamin diphosphate (R10997, EC 1.2.4.4). Catalysed by 2-oxoisovalerate dehydrogenase E1 component subunit alpha: FO059_07965; 2-oxoisovalerate dehydrogenase E1 component subunit beta: FO059_07960.
* Enzyme N6-(S-propyldihydrolipoyl)lysine => Enzyme N6-(dihydrolipoyl)lysine + Propanoyl-CoA. Propanoyl-CoA + Enzyme N6-(dihydrolipoyl)lysine <=> CoA + Enzyme N6-(S-propyldihydrolipoyl)lysine (R10998, EC 2.3.1.168). Catalysed by 2-oxoisovalerate dehydrogenase E2 component (dihydrolipoyl transacylase): FO059_07955.
* Enzyme N6-(dihydrolipoyl)lysine => Enzyme N6-(lipoyl)lysine. Enzyme N6-(dihydrolipoyl)lysine + NAD+ <=> Enzyme N6-(lipoyl)lysine + NADH + H+ (R07618, EC 1.8.1.4). Catalysed by dihydrolipoyl dehydrogenase: lpdA (FO059_14475).
* Propanoate <=> Propanoyl phosphate. ATP + Propanoate <=> ADP + Propanoyl phosphate (R01353, EC 2.7.2.1). Catalysed by acetate kinase: FO059_15015.
* Propenoyl-CoA => Propanoyl-CoA. Propanoyl-CoA + NADP+ <=> Propenoyl-CoA + NADPH + H+ (R00919, EC 1.3.1.-). Catalysed by acrylyl-CoA reductase (NADPH): FO059_03500.
* beta-Alanine <=> 3-Oxopropanoate. beta-Alanine + 2-Oxoglutarate <=> 3-Oxopropanoate + L-Glutamate (R00908, EC 2.6.1.19). Catalysed by 4-aminobutyrate aminotransferase: FO059_17225; 4-aminobutyrate aminotransferase / (S)-3-amino-2-methylpropionate transaminase / 5-aminovalerate transaminase: gabT (FO059_01005).
* Acetyl-CoA => Malonyl-CoA. ATP + Acetyl-CoA + HCO3- <=> ADP + Orthophosphate + Malonyl-CoA (R00742, EC 6.4.1.2). Catalysed by acetyl-CoA/propionyl-CoA/long-chain acyl-CoA carboxylase, biotin carboxylase, biotin carboxyl carrier protein: FO059_04690.
* (S)-Methylmalonate semialdehyde => Propanoyl-CoA. (S)-Methylmalonate semialdehyde + CoA + NAD+ <=> Propanoyl-CoA + CO2 + NADH + H+ (R00935, EC 1.2.1.27). Catalysed by malonate-semialdehyde dehydrogenase (acetylating) / methylmalonate-semialdehyde dehydrogenase: FO059_05620.
* Succinate <=> Succinyl-CoA. ATP + Succinate + CoA <=> ADP + Orthophosphate + Succinyl-CoA (R00405, EC 6.2.1.5). Catalysed by succinyl-CoA synthetase alpha subunit: sucD (FO059_06345); succinyl-CoA synthetase beta subunit: sucC (FO059_06340).

[Modules complete in this genome]
* Propanoyl-CoA metabolism, propanoyl-CoA => succinyl-CoA (M00741)
* Methylcitrate cycle (M00982)
